Homologous recombination - Antarcticibacterium flavum
KEGG pathway afla03440
Organism: Antarcticibacterium flavum (Prokaryotes > Bacteria > Bacteroidota > Antarcticibacterium)
Genes are placed on KEGG's reference pathway by orthology. The organism may not use every step.
Class: Genetic Information Processing > Replication and repair

[Genes]
  recJ (FHG64_09940): single-stranded-DNA-specific exonuclease RecJ [K07462; EC 3.1.-.-]
  FHG64_00710: single-stranded DNA-binding protein [K03111]
  FHG64_07930: single-stranded DNA-binding protein [K03111]
  ssb (FHG64_10645): single-stranded DNA-binding protein [K03111]
  ssb (FHG64_11635): single-stranded DNA-binding protein [K03111]
  ssb (FHG64_12675): single-stranded DNA-binding protein [K03111]
  FHG64_17220: single-stranded DNA-binding protein [K03111]
  FHG64_17970: single-stranded DNA-binding protein [K03111]
  FHG64_17090: DNA replication/repair protein RecF [K03629]
  recO (FHG64_08930): DNA repair protein RecO [K03584]
  recA (FHG64_09230): recombinase RecA [K03553]
  polA (FHG64_11840): DNA polymerase I [K02335; EC 2.7.7.7]
  ruvA (FHG64_12295): Holliday junction branch migration protein RuvA [K03550]
  ruvB (FHG64_12270): Holliday junction branch migration DNA helicase RuvB [K03551; EC 5.6.2.4]
  recG (FHG64_16320): ATP-dependent DNA helicase RecG [K03655; EC 5.6.2.4]
  dnaE (FHG64_11415): DNA polymerase III subunit alpha [K02337; EC 2.7.7.7]
  FHG64_02060: DNA polymerase III subunit gamma/tau [K02343; EC 2.7.7.7]
  holA (FHG64_16375): DNA polymerase III subunit delta [K02340; EC 2.7.7.7]
  FHG64_09485: DNA polymerase III subunit delta' [K02341; EC 2.7.7.7]
  FHG64_05105: DNA polymerase III subunit epsilon [K02342; EC 2.7.7.7]
  FHG64_14545: exonuclease [K02342; EC 2.7.7.7]
  FHG64_15615: 3'-5' exonuclease [K02342; EC 2.7.7.7]
  priA (FHG64_02340): primosomal protein N' [K04066; EC 5.6.2.4]
